A KEGG organism pathway
Organism: Eubacterium sulci (Prokaryotes > Bacteria > Clostridia > unclassified Anaerovoracaceae)
Genes are placed on KEGG's reference pathway by orthology. The organism may not use every step.

[Reaction sequence 1]
1) L-Glutamate => L-Glutamyl 5-phosphate. ATP + L-Glutamate <=> ADP + L-Glutamyl 5-phosphate (R00239, EC 2.7.2.11). Catalysed by glutamate 5-kinase: ADJ67_01700.
2) L-Glutamyl 5-phosphate => L-Glutamate 5-semialdehyde. L-Glutamate 5-semialdehyde + Orthophosphate + NADP+ <=> L-Glutamyl 5-phosphate + NADPH + H+ (R03313, EC 1.2.1.41). Catalysed by glutamate-5-semialdehyde dehydrogenase: proA (ADJ67_01705).
3) L-Glutamate 5-semialdehyde <=> (S)-1-Pyrroline-5-carboxylate. L-Glutamate 5-semialdehyde <=> (S)-1-Pyrroline-5-carboxylate + H2O (R03314). Non-enzymatic.
4) (S)-1-Pyrroline-5-carboxylate <=> L-Proline. L-Proline + NADP+ <=> (S)-1-Pyrroline-5-carboxylate + NADPH + H+ (R01251, EC 1.5.1.2). Catalysed by pyrroline-5-carboxylate reductase: ADJ67_00585.

[Further reactions]
  N4-Acetylaminobutanal => 4-Acetamidobutanoate. N4-Acetylaminobutanal + NAD+ + H2O <=> 4-Acetamidobutanoate + NADH + H+ (R05050, EC 1.2.1.3). Catalysed by aldehyde dehydrogenase (NAD+): ADJ67_02120.
  (S)-1-Pyrroline-5-carboxylate <=> L-Proline. L-Proline + NAD+ <=> (S)-1-Pyrroline-5-carboxylate + NADH + H+ (R01248, EC 1.5.1.2). Catalysed by pyrroline-5-carboxylate reductase: ADJ67_00585.
  4-Aminobutyraldehyde => 4-Aminobutanoate. 4-Aminobutyraldehyde + NADP+ + H2O <=> 4-Aminobutanoate + NADPH + H+ (R01986, EC 1.2.1.3). Catalysed by aldehyde dehydrogenase (NAD+): ADJ67_02120.
  4-Aminobutyraldehyde => 4-Aminobutanoate. 4-Aminobutyraldehyde + NAD+ + H2O <=> 4-Aminobutanoate + NADH + H+ (R02549, EC 1.2.1.3). Catalysed by aldehyde dehydrogenase (NAD+): ADJ67_02120.
  L-1-Pyrroline-3-hydroxy-5-carboxylate => Hydroxyproline. Hydroxyproline + NAD+ <=> L-1-Pyrroline-3-hydroxy-5-carboxylate + NADH + H+ (R03291, EC 1.5.1.2). Catalysed by pyrroline-5-carboxylate reductase: ADJ67_00585.
  L-1-Pyrroline-3-hydroxy-5-carboxylate => Hydroxyproline. Hydroxyproline + NADP+ <=> L-1-Pyrroline-3-hydroxy-5-carboxylate + NADPH + H+ (R03293, EC 1.5.1.2). Catalysed by pyrroline-5-carboxylate reductase: ADJ67_00585.
  L-erythro-4-Hydroxyglutamate => (4R)-4-Hydroxy-2-oxoglutarate. L-erythro-4-Hydroxyglutamate + 2-Oxoglutarate <=> (4R)-4-Hydroxy-2-oxoglutarate + L-Glutamate (R05052, EC 2.6.1.1). Catalysed by aspartate aminotransferase: ADJ67_04400.
  D-Proline => 5-Aminopentanoate. 5-Aminopentanoate <=> D-Proline (R02825, EC 1.4.1.12). Catalysed by 2,4-diaminopentanoate dehydrogenase: ADJ67_00765.

Name of this pathway: Arginine and proline metabolism - Eubacterium sulci
KEGG pathway euu00330
Class: Metabolism > Amino acid metabolism

[Modules complete in this genome]
  Proline biosynthesis, glutamate => proline (M00015)
